Organism: Neptunomonas concharum. Proteins placed by automatic annotation (unreviewed entries).

Sub-pathway: 5-phospho-alpha-D-ribose 1-diphosphate from D-ribose 5-phosphate (route I)
Step 1 of 1: ribose-phosphate diphosphokinase (EC 2.7.6.1). Genes: prs (F0U83_14530, A0A5P1RDW8)
  D-ribose 5-phosphate + ATP = 5-phospho-alpha-D-ribose 1-diphosphate + AMP + H(+) [RHEA:15609]

Sub-pathway: 5-phospho-alpha-D-ribose 1-diphosphate from D-ribose 5-phosphate (route II)
Step 3 of 3: ribose 1,5-bisphosphate phosphokinase (EC 2.7.4.23). Genes: phnN (F0U83_10290, A0A5P1RGX2)
  alpha-D-ribose 1,5-bisphosphate + ATP = 5-phospho-alpha-D-ribose 1-diphosphate + ADP [RHEA:20109]

Pathway: 5-phospho-alpha-D-ribose 1-diphosphate biosynthesis (metabolic intermediate biosynthesis) in Neptunomonas concharum.
